A KEGG organism pathway
Organism: Mucilaginibacter sp. cycad4 (Prokaryotes > Bacteria > Bacteroidota > Mucilaginibacter)
The steps and any description are KEGG's general ones. This genome's genes are matched to them by orthology.

[Reactions]
- L-Asparagine => L-Aspartate. L-Asparagine + H2O <=> L-Aspartate + Ammonia (R00485, EC 3.5.1.1). Catalysed by L-asparaginase: SNE26_26725; L-asparaginase / beta-aspartyl-peptidase: SNE26_20050.
- 3-Cyano-L-alanine => gamma-Glutamyl-beta-cyanoalanine. 3-Cyano-L-alanine + L-Glutamate <=> gamma-Glutamyl-beta-cyanoalanine + H2O (R03970, EC 2.3.2.2). Catalysed by gamma-glutamyltranspeptidase / glutathione hydrolase: ggt (SNE26_19535).
- 3-Aminopropiononitrile => gamma-Glutamyl-beta-aminopropiononitrile. 3-Aminopropiononitrile + L-Glutamate <=> gamma-Glutamyl-beta-aminopropiononitrile + H2O (R03971, EC 2.3.2.2). Catalysed by gamma-glutamyltranspeptidase / glutathione hydrolase: ggt.
- Dhurrin => (S)-4-Hydroxymandelonitrile. Dhurrin + H2O <=> (S)-4-Hydroxymandelonitrile + beta-D-Glucose (R10035, EC 3.2.1.21). Catalysed by beta-glucosidase: bglX (SNE26_01810), SNE26_04270, SNE26_05800, SNE26_06870, SNE26_09195, SNE26_09560, SNE26_15955, SNE26_17715, SNE26_21630, SNE26_21635, SNE26_26955; beta-glucosidase: SNE26_10500.
- Glycine <=> L-Serine. 5,10-Methylenetetrahydrofolate + Glycine + H2O <=> Tetrahydrofolate + L-Serine (R00945, EC 2.1.2.1). Catalysed by glycine hydroxymethyltransferase: glyA (SNE26_27375).
- Prunasin => Mandelonitrile. Prunasin + H2O <=> Mandelonitrile + D-Glucose (R02558, EC 3.2.1.21). Catalysed by beta-glucosidase: bglX, SNE26_04270, SNE26_05800, SNE26_06870, SNE26_09195, SNE26_09560, SNE26_15955, SNE26_17715, SNE26_21630, SNE26_21635, SNE26_26955; beta-glucosidase: SNE26_10500.
- Amygdalin => Prunasin. Prunasin + D-Glucose <=> Amygdalin + H2O (R02985, EC 3.2.1.21). Catalysed by beta-glucosidase: bglX, SNE26_04270, SNE26_05800, SNE26_06870, SNE26_09195, SNE26_09560, SNE26_15955, SNE26_17715, SNE26_21630, SNE26_21635, SNE26_26955; beta-glucosidase: SNE26_10500.
- Lotaustralin => (2R)-2-Hydroxy-2-methylbutanenitrile. Lotaustralin + H2O <=> (2R)-2-Hydroxy-2-methylbutanenitrile + beta-D-Glucose (R10039, EC 3.2.1.21). Catalysed by beta-glucosidase: bglX, SNE26_04270, SNE26_05800, SNE26_06870, SNE26_09195, SNE26_09560, SNE26_15955, SNE26_17715, SNE26_21630, SNE26_21635, SNE26_26955; beta-glucosidase: SNE26_10500.
- Linamarin => Acetone cyanohydrin. Linamarin + H2O <=> Acetone cyanohydrin + beta-D-Glucose (R10040, EC 3.2.1.21). Catalysed by beta-glucosidase: bglX, SNE26_04270, SNE26_05800, SNE26_06870, SNE26_09195, SNE26_09560, SNE26_15955, SNE26_17715, SNE26_21630, SNE26_21635, SNE26_26955; beta-glucosidase: SNE26_10500.

The pathway described above: Cyanoamino acid metabolism - Mucilaginibacter sp. cycad4
KEGG pathway muy00460
Class: Metabolism > Metabolism of other amino acids
